Pathway: Sulfur metabolism - Metarhizium robertsii
KEGG pathway maj00920
Organism: Metarhizium robertsii (Eukaryotes > Fungi > Ascomycetes > Sordariomycetes)
Projected from a reference pathway through KEGG orthologs, so not all of it need apply to this organism.
Class: Metabolism > Energy metabolism

Sulfur is an essential element for life and the metabolism of organic sulfur compounds plays an important role in the global sulfur cycle. Sulfur occurs in various oxidation states ranging from +6 in sulfate to -2 in sulfide (H2S). Sulfate reduction can occur in both an energy consuming assimilatory pathway and an energy producing dissimilatory pathway. The assimilatory pathway, which is found in a wide range of organisms, produces reduced sulfur compounds for the biosynthesis of S-containing amino acids and does not lead to direct excretion of sulfide. In the dissimilatory pathway, which is restricted to obligatory anaerobic bacterial and archaeal lineages, sulfate (or sulfur) is the terminal electron acceptor of the respiratory chain producing large quantities of inorganic sulfide. Both pathways start from the activation of sulfate by reaction with ATP to form adenylyl sulfate (APS). In the assimilatory pathway APS is converted to 3'-phosphoadenylyl sulfate (PAPS) and then reduced to sulfite, and sulfite is further reduced to sulfide by the assimilatory sulfite reductase. In the dissimilatory pathway APS is directly reduced to sulfite, and sulfite is further reduced to sulfide by the dissimilatory sulfite reductase. The capacity for oxidation of sulfur is quite widespread among bacteria and archaea, comprising phototrophs and chemolithoautotrophs. The SOX (sulfur-oxidation) system is a well-known sulfur oxidation pathway and is found in both photosynthetic and non-photosynthetic sulfur-oxidizing bacteria. Green sulfur bacteria and purple sulfur bacteria carry out anoxygenic photosynthesis with reduced sulfur compounds such as sulfide and elemental sulfur, as well as thiosulfate (in some species with the SOX system), as the electron donor for photoautotrophic growth. In some chemolithoautotrophic sulfur oxidizers (such as Thiobacillus denitrificans), it has been suggested that dissimilatory sulfur reduction enzymes operate in the reverse direction, forming a sulfur oxidation pathway from sulfite to APS and then to sulfate.

## Assimilatory sulfate reduction, sulfate => H2S (module M00176, partly present)
Step 1: Sulfate <=> Adenylyl sulfate. ATP + Sulfate <=> Diphosphate + Adenylyl sulfate (R00529, EC 2.7.7.4). Catalysed by sulfate adenylyltransferase: MAA_03734.
Step 2: Adenylyl sulfate => 3'-Phosphoadenylyl sulfate. Reaction R00509. No gene is listed for this step.
Step 3: 3'-Phosphoadenylyl sulfate => Sulfite. Thioredoxin + 3'-Phosphoadenylyl sulfate <=> Thioredoxin disulfide + Sulfite + Adenosine 3',5'-bisphosphate (R02021, EC 1.8.4.8). Catalysed by phosphoadenosine phosphosulfate reductase: MAA_09059.
Step 4: Sulfite <=> Hydrogen sulfide. Hydrogen sulfide + 3 NADP+ + 3 H2O <=> Sulfite + 3 NADPH + 3 H+ (R00858, EC 1.8.1.2). Catalysed by sulfite reductase (NADPH) flavoprotein alpha-component: MAA_02261; sulfite reductase (NADPH) hemoprotein beta-component: MAA_02739.

## Further reactions
- O-Acetyl-L-serine + Hydrogen sulfide => L-Cysteine. O-Acetyl-L-serine + Hydrogen sulfide <=> L-Cysteine + Acetate (R00897, EC 2.5.1.47). Catalysed by cysteine synthase: MAA_00671; O-acetylhomoserine/O-acetylserine sulfhydrylase: MAA_01833.
- Sulfate <=> Adenylyl sulfate. ADP + Sulfate <=> Orthophosphate + Adenylyl sulfate (R00530, EC 2.7.7.5). Catalysed by sulfate adenylyltransferase (ADP) / ATP adenylyltransferase: MAA_06104.
- 3'-Phosphoadenylyl sulfate => Adenylyl sulfate. 3'-Phosphoadenylyl sulfate + H2O <=> Adenylyl sulfate + Orthophosphate (R00508, EC 3.1.3.7). Catalysed by 3'(2'), 5'-bisphosphate nucleotidase: MAA_02061, MAA_09380.
- Sulfite => Sulfate. Sulfite + Oxygen + H2O <=> Sulfate + Hydrogen peroxide (R00533, EC 1.8.3.1). Catalysed by sulfite oxidase: MAA_06861, MAA_10435.
- O-Succinyl-L-homoserine + Hydrogen sulfide => Succinate + L-Homocysteine. O-Succinyl-L-homoserine + Hydrogen sulfide <=> L-Homocysteine + Succinate (R01288, EC 2.5.1.48). Catalysed by cystathionine gamma-synthase: MAA_01033, MAA_04478, MAA_04959, MAA_05624.
- Hydrogen sulfide => S-Sulfanylglutathione. Hydrogen sulfide + Glutathione + Quinone <=> S-Sulfanylglutathione + Hydroquinone (R11929, EC 1.8.5.8). Catalysed by eukaryotic sulfide quinone oxidoreductase: MAA_07763, MAA_09663.
- Thiosulfate => Sulfite. Thiosulfate + Cyanide ion <=> Sulfite + Thiocyanate (R01931, EC 2.8.1.1). Catalysed by thiosulfate/3-mercaptopyruvate sulfurtransferase: MAA_00519.
- L-Homoserine => O-Succinyl-L-homoserine. Succinyl-CoA + L-Homoserine <=> CoA + O-Succinyl-L-homoserine (R01777, EC 2.3.1.46). Catalysed by homoserine O-acetyltransferase/O-succinyltransferase: MAA_04828.
